A pathway in Mus musculus.

Steps of the pathway (the order is not curated; it follows the arrows of the diagram):
1. Srf inhibits (MIR133B, Mir133a-2, Mir133a-1); (MIR133B, Mir133a-2, Mir133a-1) inhibits Srf
2. Srf inhibits MIR1-1
3. (MIR302C, MIR302E, MIR302D, MIR302A, MIR302B) leads to Lefty1
4. Lefty1 leads to [TGF-beta]
5. Pluripotent Stem Cell leads to Mesoderm Progenitor (promoted by (MIR133B, Mir133a-2, Mir133a-1), MIR1-1)
6. Pluripotent Stem Cell leads to Ectoderm Progenitor (inhibited by (MIR302C, MIR302E, MIR302D, MIR302A, MIR302B), MIR1-1, (MIR133A2, MIR133A1, MIR133B))
7. Pluripotent Stem Cell leads to Endoderm Progenitor (inhibited by MIR1-1, MIR109, (Mir133a-2, Mir133a-1, MIR133B), (MIR24-1, MIR24-2); promoted by (MIR192, MIR122))
8. Mesoderm Progenitor leads to Chondrocyte (inhibited by (MIR199A1, MIR199A2))
9. Mesoderm Progenitor leads to Osteoblast (promoted by MIR296, MIR2861)
10. Mesoderm Progenitor leads to Cardiac Muscle (inhibited by (MIR133B, Mir133a-2, Mir133a-1); promoted by MIR1-1)
11. Mesoderm Progenitor leads to Skeletal Muscle (inhibited by (MIR133B, Mir133a-2, Mir133a-1), (Mir221, Mir222); promoted by (MIR1-1, Mir206, Mir214, Mir26a-1, Mir26a-2))
12. Mesoderm Progenitor leads to Hematopoietic Progenitor
13. Hematopoietic Progenitor leads to Myeloid Progenitor (inhibited by (MIR128-1, MIR181A1, MIR181A2), (Mir155, MIR24-1, Mir17); promoted by Mir223)
14. Hematopoietic Progenitor leads to Lymphoid Progenitor (promoted by (MIR181C, MIR181B1, MIR181B2, MIR181D, MIR181A2, MIR181A1), Mir223; inhibited by (MIR146B, MIR146A), (MIR128-1, MIR181A1, MIR181A2))
15. Myeloid Progenitor leads to Granulocytes (inhibited by Mir223)
16. Myeloid Progenitor leads to Monocytes (inhibited by (MIR106A, Mir20a, Mir17))
17. Myeloid Progenitor leads to Red Blood Cells (inhibited by (MIR221, MIR150, MIR222, Mir155); promoted by MIR451A, (MIR16-2, MIR16-1))
18. Lymphoid Progenitor leads to T-Cells (promoted by MIR150)
19. Ectoderm Progenitor leads to Neural Crest Stem Cell
20. Ectoderm Progenitor leads to Keratinocytes (promoted by MIR203)
21. Ectoderm Progenitor leads to Neural Stem Cell
22. Neural Crest Stem Cell leads to Smooth Muscle (promoted by Mir145a)
23. Neural Stem Cell leads to Astrocytes
24. Neural Stem Cell leads to Glial cells (promoted by MIR124-1, (MIR9-3, MIR9-2, MIR9-1))
25. Neural Stem Cell leads to Neurons (promoted by MIR124-1, (MIR9-3, MIR9-2, MIR9-1))
26. SRF RNA inhibits MIR1-1
27. SRF RNA inhibits (MIR133B, Mir133a-2, Mir133a-1)
28. MIR1-1 -- MYOD1 RNA
29. MYOD1 RNA -- (MIR133B, Mir133a-2, Mir133a-1)
30. (MEF2C RNA, MEF2B RNA, MEF2A RNA, MEF2D RNA) -- MIR1-1
31. (MEF2C RNA, MEF2B RNA, MEF2A RNA, MEF2D RNA) -- (MIR133B, Mir133a-2, Mir133a-1)
32. (Tlx1, Tlx3, Tlx2) inhibits (MIR9-3, MIR9-2, MIR9-1); (MIR9-3, MIR9-2, MIR9-1) inhibits (Tlx1, Tlx3, Tlx2)
33. Hdac5 inhibits (MIR9-3, MIR9-2, MIR9-1)
34. ? is converted to Stat3 (inhibited by (MIR9-3, MIR9-2, MIR9-1), MIR124-1)

Gene products (64): Mir155, Tlx1, MIR221, MIR150, Stat3, MIR181C, Mir223, MIR24-1, Mir2861, Mir451a, MIR302C, Tlx3, Srf, MIR133B, MIR146B, Tlx2, Hdac5, Mir9-3, MIR128-1, MIR302E, Lefty1, MIR199A1, Mir9-2, MIR1-1, MIR181A1, MIR199A2, MIR203, MIR222, MIR181B1, Mir192, MIR302D, MIR146A, MIR181B2, Mir106a, Mir296, MIR124-1, Mir20a, MIR122, SRF, Mir17, MIR181D, Mir24-2, MIR9-1, MIR16-2, MIR16-1, MIR181A2, MIR302A, Mir302b, MEF2C, MEF2B, MEF2A, MEF2D, MYOD1, Mir133a-2, Mir133a-1, MIR133A2, MIR133A1, Mir145a, Mir221, Mir222, Mir206, Mir214, Mir26a-1, Mir26a-2

This is the pathway: Cell differentiation - index
Mus musculus pathway, WikiPathways WP2029
This pathway was inferred from Homo sapiens pathway WP2029.gpml (WP2029_r120346) with a 96.0% conversion rate.
Classified as: osteoblast; neuron; astrocyte; neuronal stem cell; smooth muscle cell; monocyte; pluripotent stem cell; cardiac muscle cell; signaling pathway pertinent to development; glial cell; erythrocyte; granulocyte; T cell; chondrocyte; keratinocyte; cell of skeletal muscle

miRNAs regulation of differentiation of numerous cell types.

This diagram shows progressive commitment and subsequent differentiation of various lineages from pluripotent stem cells. Some examples of the influence by miRNAs on specific cell fates are shown. The pathway is based on [https://www.ncbi.nlm.nih.gov/pubmed/20621048 Fig 2 from Ivey and Srivastava].


Proteins on this pathway have targeted assays available via the [https://assays.cancer.gov/available_assays?wp_id=WP2029 CPTAC Assay Portal]

Linked pathways: TGF-beta; miRs in Muscle Cell Differentiation; SRF and miRs in Smooth Muscle Differentiation and Proliferation
References:
- Ivey KN et al. (2010) MicroRNAs as regulators of differentiation and cell fate decisions. Cell Stem Cell. PMID 20621048